One subsystem of EMBL GEMs Microlunatus phosphovorus NM 1, a genome-scale metabolic model of Microlunatus phosphovorus NM 1: 106 reactions and 45 genes.
The model file names no subsystems; reactions are grouped by the subsystem or pathway that their identifiers have in BiGG, VMH, KEGG or MetaCyc, so a group may be only a fragment of its pathway.

1. 3-oxoacyl-[acyl-carrier-protein] reductase (n-C4:0), EC 1.1.1.100
   Acetoacetyl-ACP + H+ + NADPH <=> (3R)-3-Hydroxyacyl-[acyl-carrier protein] + NADP+  (cytosol)
   Genes: WP_013861574.1 or WP_013861771.1 or WP_013863011.1 or WP_013864566.1

2. 3-hydroxyacyl-[acyl-carrier-protein] dehydratase (n-C4:0), EC 4.2.1.58
   (3R)-3-Hydroxyacyl-[acyl-carrier protein] => But-2-enoyl-[acyl-carrier protein] + H2O  (cytosol)

3. Enoyl-[acyl-carrier-protein] reductase (NADPH) (n-C4:0), EC 2.3.1.86
   But-2-enoyl-[acyl-carrier protein] + H+ + NADPH => Butyryl-ACP (n-C4:0ACP) + NADP+  (cytosol)

4. 3-oxoacyl-[acyl-carrier-protein] synthase (n-C6:0), EC 2.3.1.86
   Butyryl-ACP (n-C4:0ACP) + H+ + Malonyl-[acyl-carrier protein] => 3-Oxohexanoyl-[acyl-carrier protein] + Acyl carrier protein + CO2  (cytosol)
   Genes: WP_013861159.1 or WP_013864200.1

5. 3-oxoacyl-[acyl-carrier-protein] reductase (n-C6:0), EC 2.3.1.86
   3-Oxohexanoyl-[acyl-carrier protein] + H+ + NADPH <=> (R)-3-Hydroxyhexanoyl-[acyl-carrier protein] + NADP+  (cytosol)
   Genes: WP_013861574.1 or WP_013861771.1 or WP_013863011.1 or WP_013864566.1

6. 3-hydroxyacyl-[acyl-carrier-protein] dehydratase (n-C6:0), EC 4.2.1.59
   (R)-3-Hydroxyhexanoyl-[acyl-carrier protein] => H2O + Trans-Hex-2-enoyl-[acyl-carrier protein]  (cytosol)

7. Enoyl-[acyl-carrier-protein] reductase (NADH) (n-C6:0), EC 2.3.1.-
   H+ + NADH + Trans-Hex-2-enoyl-[acyl-carrier protein] => Hexanoyl-ACP (n-C6:0ACP) + NAD+  (cytosol)

8. 3-oxoacyl-[acyl-carrier-protein] synthase (n-C8:0), EC 2.3.1.86
   H+ + Hexanoyl-ACP (n-C6:0ACP) + Malonyl-[acyl-carrier protein] => 3-Oxooctanoyl-[acyl-carrier protein] + Acyl carrier protein + CO2  (cytosol)
   Genes: WP_013861159.1 or WP_013864200.1

9. 3-oxoacyl-[acyl-carrier-protein] reductase (n-C8:0), EC 2.3.1.86
   3-Oxooctanoyl-[acyl-carrier protein] + H+ + NADPH <=> (R)-3-Hydroxyoctanoyl-[acyl-carrier protein] + NADP+  (cytosol)
   Genes: WP_013861574.1 or WP_013861771.1 or WP_013863011.1 or WP_013864566.1

10. Acyl-[acyl-carrier-protein] synthetase (n-C14:0), EC 6.2.1.20
   Acyl carrier protein + ATP + Tetradecanoate (n-C14:0) => AMP + Myristoyl-ACP (n-C14:0ACP) + Diphosphate  (cytosol)
   Genes: WP_013863387.1 or WP_013863726.1

11. 3-oxoacyl-[acyl-carrier-protein] synthase (n-C16:0), EC 2.3.1.86
   H+ + Malonyl-[acyl-carrier protein] + Myristoyl-ACP (n-C14:0ACP) => 3-Oxohexadecanoyl-[acyl-carrier protein] + Acyl carrier protein + CO2  (cytosol)
   Genes: WP_013861159.1 or WP_013864200.1

12. 3-oxoacyl-[acyl-carrier-protein] reductase (n-C16:0), EC 2.3.1.86
   3-Oxohexadecanoyl-[acyl-carrier protein] + H+ + NADPH <=> R-3-hydroxypalmitoyl-[acyl-carrier protein] + NADP+  (cytosol)
   Genes: WP_013861574.1 or WP_013861771.1 or WP_013863011.1 or WP_013864566.1

13. 3-hydroxyacyl-[acyl-carrier-protein] dehydratase (n-C16:0), EC 4.2.1.59
   R-3-hydroxypalmitoyl-[acyl-carrier protein] => H2O + Trans-Hexadec-2-enoyl-[acyl-carrier protein]  (cytosol)

14. Enoyl-[acyl-carrier-protein] reductase (NADH) (n-C16:0), EC 1.3.1.9
   H+ + NADH + Trans-Hexadec-2-enoyl-[acyl-carrier protein] => NAD+ + Palmitoyl-ACP (n-C16:0ACP)  (cytosol)

15. 3-oxoacyl-[acyl-carrier-protein] synthase (n-C18:0), EC 2.3.1.41
   H+ + Malonyl-[acyl-carrier protein] + Palmitoyl-ACP (n-C16:0ACP) => 3-Oxooctadecanoyl-[acyl-carrier protein] + Acyl carrier protein + CO2  (cytosol)
   Genes: WP_013861159.1 or WP_013864200.1

16. 3-oxoacyl-[acyl-carrier-protein] reductase (n-C18:0), EC 1.1.1.100
   3-Oxooctadecanoyl-[acyl-carrier protein] + H+ + NADPH <=> (R)-3-Hydroxyoctadecanoyl-[acyl-carrier protein] + NADP+  (cytosol)
   Genes: WP_013861574.1 or WP_013861771.1 or WP_013863011.1 or WP_013864566.1

17. 3-hydroxyacyl-[acyl-carrier-protein] dehydratase (n-C18:0), EC 4.2.1.61
   (R)-3-Hydroxyoctadecanoyl-[acyl-carrier protein] => H2O + Trans-octadec-2-enoyl-[acyl-carrier protein]  (cytosol)

18. Enoyl-[acyl-carrier-protein] reductase (NADH) (n-C18:0), EC 1.3.1.9
   H+ + NADH + Trans-octadec-2-enoyl-[acyl-carrier protein] => NAD+ + Octadecanoyl-ACP (n-C18:0ACP)  (cytosol)

19. Acyl-[acyl-carrier-protein] synthetase  (n-C14:1), EC 6.2.1.20
   Acyl carrier protein + ATP + Tetradecenoate (n-C14:1) => AMP + Diphosphate + Cis-tetradec-7-enoyl-[acyl-carrier protein] (n-C14:1)  (cytosol)
   Genes: WP_013863387.1 or WP_013863726.1

20. 3-oxoacyl-[acyl-carrier-protein] synthase (n-C16:1), EC 2.3.1.41
   H+ + Malonyl-[acyl-carrier protein] + Cis-tetradec-7-enoyl-[acyl-carrier protein] (n-C14:1) => 3-oxo-cis-palm-9-eoyl-[acyl-carrier protein] + Acyl carrier protein + CO2  (cytosol)
   Genes: WP_013861159.1

21. 3-oxoacyl-[acyl-carrier-protein] reductase (n-C16:1), EC 1.1.1.100
   3-oxo-cis-palm-9-eoyl-[acyl-carrier protein] + H+ + NADPH => (R)-3-hydroxy-cis-palm-9-eoyl-[acyl-carrier protein] + NADP+  (cytosol)
   Genes: WP_013861574.1 or WP_013861771.1 or WP_013863011.1 or WP_013864566.1

22. 3-hydroxyacyl-[acyl-carrier-protein] dehydratase (n-C16:1), EC 4.2.1.61
   (R)-3-hydroxy-cis-palm-9-eoyl-[acyl-carrier protein] => H2O + Trans-3-cis-9-palmitoleoyl-[acyl-carrier protein]  (cytosol)

23. Enoyl-[acyl-carrier-protein] reductase (NADH) (n-C16:1), EC 1.3.1.9
   H+ + NADH + Trans-3-cis-9-palmitoleoyl-[acyl-carrier protein] => Cis-hexadec-9-enoyl-[acyl-carrier protein] (n-C16:1) + NAD+  (cytosol)

24. 3-oxoacyl-[acyl-carrier-protein] synthase (n-C18:1), EC 2.3.1.179
   H+ + Cis-hexadec-9-enoyl-[acyl-carrier protein] (n-C16:1) + Malonyl-[acyl-carrier protein] => 3-oxo-cis-vacc-11-enoyl-[acyl-carrier protein] + Acyl carrier protein + CO2  (cytosol)
   Genes: WP_013861159.1 or WP_013864200.1

25. 3-oxoacyl-[acyl-carrier-protein] reductase (n-C18:1), EC 1.1.1.100
   3-oxo-cis-vacc-11-enoyl-[acyl-carrier protein] + H+ + NADPH => (R)-3-hydroxy-cis-vacc-11-enoyl-[acyl-carrier protein] + NADP+  (cytosol)
   Genes: WP_013861574.1 or WP_013861771.1 or WP_013863011.1 or WP_013864566.1

26. 3-hydroxyacyl-[acyl-carrier-protein] dehydratase (n-C18:1), EC 4.2.1.61
   (R)-3-hydroxy-cis-vacc-11-enoyl-[acyl-carrier protein] => H2O + Trans-3-cis-11-vacceoyl-[acyl-carrier protein]  (cytosol)

27. Enoyl-[acyl-carrier-protein] reductase (NADH) (n-C18:1), EC 1.3.1.9
   H+ + NADH + Trans-3-cis-11-vacceoyl-[acyl-carrier protein] => NAD+ + Cis-octadec-11-enoyl-[acyl-carrier protein] (n-C18:1)  (cytosol)

28. Acyl-[acyl-carrier-protein] synthetase  (n-C16:0), EC 6.2.1.20
   Acyl carrier protein + ATP + Hexadecanoate (n-C16:0) => AMP + Palmitoyl-ACP (n-C16:0ACP) + Diphosphate  (cytosol)
   Genes: WP_013863387.1 or WP_013863726.1

29. Fatty-acyl-ACP hydrolase, EC 3.1.2.14
   H2O + Palmitoyl-ACP (n-C16:0ACP) => Acyl carrier protein + H+ + Hexadecanoate (n-C16:0)  (cytosol)
   Genes: WP_013861952.1 and WP_083843932.1

30. Acyl-[acyl-carrier-protein] synthetase  (n-C16:1)
   Acyl carrier protein + ATP + Hexadecenoate (n-C16:1) => AMP + Cis-hexadec-9-enoyl-[acyl-carrier protein] (n-C16:1) + Diphosphate  (cytosol)
   Genes: WP_013863387.1 or WP_013863726.1

31. Fatty-acyl-ACP hydrolase, EC 3.1.2.14
   H2O + Cis-hexadec-9-enoyl-[acyl-carrier protein] (n-C16:1) => Acyl carrier protein + H+ + Hexadecenoate (n-C16:1)  (cytosol)
   Genes: WP_013861952.1 and WP_083843932.1

32. Acyl-[acyl-carrier-protein] synthetase  (n-C18:1)
   Acyl carrier protein + ATP + Octadecenoate (n-C18:1) => AMP + Cis-octadec-11-enoyl-[acyl-carrier protein] (n-C18:1) + Diphosphate  (cytosol)
   Genes: WP_013863387.1 or WP_013863726.1

33. Acyl-[acyl-carrier-protein] synthetase  (n-C18:0), EC 6.2.1.20
   Acyl carrier protein + ATP + Octadecanoate (n-C18:0) => AMP + Octadecanoyl-ACP (n-C18:0ACP) + Diphosphate  (cytosol)
   Genes: WP_013863387.1 or WP_013863726.1

34. Acyl-[acyl-carrier-protein] synthetase  (n-C12:0), EC 6.2.1.
   Acyl carrier protein + ATP + Dodecanoate (n-C12:0) => AMP + Dodecanoyl-ACP (n-C12:0ACP) + Diphosphate  (cytosol)
   Genes: WP_013863387.1 or WP_013863726.1

35. 3-oxoacyl-[acyl-carrier-protein] synthase (n-C14:0), EC 2.3.1.86
   Dodecanoyl-ACP (n-C12:0ACP) + H+ + Malonyl-[acyl-carrier protein] => 3-Oxotetradecanoyl-[acyl-carrier protein] + Acyl carrier protein + CO2  (cytosol)
   Genes: WP_013861159.1 or WP_013864200.1

36. 3-oxoacyl-[acyl-carrier-protein] reductase (n-C14:0), EC 2.3.1.86
   3-Oxotetradecanoyl-[acyl-carrier protein] + H+ + NADPH <=> (R)-3-Hydroxytetradecanoyl-[acyl-carrier protein] + NADP+  (cytosol)
   Genes: WP_013861574.1 or WP_013861771.1 or WP_013863011.1 or WP_013864566.1

37. Acyl-[acyl-carrier-protein] synthetase  (n-C10:0), EC 6.2.1.20
   Acyl carrier protein + ATP + Decanoate (n-C10:0) => AMP + Decanoyl-ACP (n-C10:0ACP) + Diphosphate  (cytosol)
   Genes: WP_013863387.1 or WP_013863726.1

38. 3-oxoacyl-[acyl-carrier-protein] synthase (n-C12:0), EC 2.3.1.86
   Decanoyl-ACP (n-C10:0ACP) + H+ + Malonyl-[acyl-carrier protein] => 3-Oxododecanoyl-[acyl-carrier protein] + Acyl carrier protein + CO2  (cytosol)
   Genes: WP_013861159.1 or WP_013864200.1

39. 3-oxoacyl-[acyl-carrier-protein] reductase (n-C12:0), EC 2.3.1.86
   3-Oxododecanoyl-[acyl-carrier protein] + H+ + NADPH <=> (R)-3-Hydroxydodecanoyl-[acyl-carrier protein] + NADP+  (cytosol)
   Genes: WP_013861574.1 or WP_013861771.1 or WP_013863011.1 or WP_013864566.1

40. Acyl-[acyl-carrier-protein] synthetase  (n-C8:0), EC 6.2.1.
   Acyl carrier protein + ATP + Octanoate (n-C8:0) => AMP + Octanoyl-ACP (n-C8:0ACP) + Diphosphate  (cytosol)
   Genes: WP_013863387.1 or WP_013863726.1

41. 3-oxoacyl-[acyl-carrier-protein] synthase (n-C10:0), EC 2.3.1.86
   H+ + Malonyl-[acyl-carrier protein] + Octanoyl-ACP (n-C8:0ACP) => 3-Oxodecanoyl-[acyl-carrier protein] + Acyl carrier protein + CO2  (cytosol)
   Genes: WP_013861159.1 or WP_013864200.1

42. 3-oxoacyl-[acyl-carrier-protein] reductase (n-C10:0), EC 2.3.1.86
   3-Oxodecanoyl-[acyl-carrier protein] + H+ + NADPH <=> (R)-3-Hydroxydecanoyl-[acyl-carrier protein] + NADP+  (cytosol)
   Genes: WP_013861574.1 or WP_013861771.1 or WP_013863011.1 or WP_013864566.1

43. 3-hydroxyacyl-[acyl-carrier-protein] dehydratase (n-C10:0), EC 4.2.1.59
   (R)-3-Hydroxydecanoyl-[acyl-carrier protein] => H2O + Trans-Dec-2-enoyl-[acyl-carrier protein]  (cytosol)

44. Trans-2-decenoyl-ACP isomerase
   Trans-Dec-2-enoyl-[acyl-carrier protein] <=> Cis-dec-3-enoyl-[acyl-carrier protein] (n-C10:1)  (cytosol)

45. 3-oxoacyl-[acyl-carrier-protein] synthase (n-C12:1), EC 2.3.1.41
   Cis-dec-3-enoyl-[acyl-carrier protein] (n-C10:1) + H+ + Malonyl-[acyl-carrier protein] => 3-oxo-cis-dodec-5-enoyl-[acyl-carrier protein] + Acyl carrier protein + CO2  (cytosol)
   Genes: WP_013861159.1

46. 3-oxoacyl-[acyl-carrier-protein] reductase (n-C12:1), EC 1.1.1.100
   3-oxo-cis-dodec-5-enoyl-[acyl-carrier protein] + H+ + NADPH => (R)-3-hydroxy-cis-dodec-5-enoyl-[acyl-carrier protein] + NADP+  (cytosol)
   Genes: WP_013861574.1 or WP_013861771.1 or WP_013863011.1 or WP_013864566.1

47. 3-hydroxyacyl-[acyl-carrier-protein] dehydratase (n-C12:1), EC 4.2.1.61
   (R)-3-hydroxy-cis-dodec-5-enoyl-[acyl-carrier protein] => H2O + Trans-3-cis-5-dodecenoyl-[acyl-carrier protein]  (cytosol)

48. Enoyl-[acyl-carrier-protein] reductase (NADH) (n-C12:1), EC 1.3.1.9
   H+ + NADH + Trans-3-cis-5-dodecenoyl-[acyl-carrier protein] => Cis-dodec-5-enoyl-[acyl-carrier protein] (n-C12:1) + NAD+  (cytosol)

49. 3-oxoacyl-[acyl-carrier-protein] synthase (n-C14:1), EC 2.3.1.41
   Cis-dodec-5-enoyl-[acyl-carrier protein] (n-C12:1) + H+ + Malonyl-[acyl-carrier protein] => 3-oxo-cis-myristol-7-eoyl-[acyl-carrier protein] + Acyl carrier protein + CO2  (cytosol)
   Genes: WP_013861159.1

50. 3-oxoacyl-[acyl-carrier-protein] reductase (n-C14:1), EC 1.1.1.100
   3-oxo-cis-myristol-7-eoyl-[acyl-carrier protein] + H+ + NADPH => (R)-3-hydroxy-cis-myristol-7-eoyl-[acyl-carrier protein] + NADP+  (cytosol)
   Genes: WP_013861574.1 or WP_013861771.1 or WP_013863011.1 or WP_013864566.1

51. 3-hydroxyacyl-[acyl-carrier-protein] dehydratase (n-C14:1), EC 4.2.1.61
   (R)-3-hydroxy-cis-myristol-7-eoyl-[acyl-carrier protein] => H2O + Trans-3-cis-7-myristoleoyl-[acyl-carrier protein]  (cytosol)

52. Enoyl-[acyl-carrier-protein] reductase (NADH) (n-C14:1), EC 1.3.1.9
   H+ + NADH + Trans-3-cis-7-myristoleoyl-[acyl-carrier protein] => NAD+ + Cis-tetradec-7-enoyl-[acyl-carrier protein] (n-C14:1)  (cytosol)

53. Fatty-acyl-ACP hydrolase, EC 3.1.2.14
   H2O + Cis-tetradec-7-enoyl-[acyl-carrier protein] (n-C14:1) => Acyl carrier protein + H+ + Tetradecenoate (n-C14:1)  (cytosol)
   Genes: WP_013861952.1 and WP_083843932.1

54. Fatty-acyl-ACP hydrolase, EC 3.1.2.21
   Dodecanoyl-ACP (n-C12:0ACP) + H2O => Acyl carrier protein + Dodecanoate (n-C12:0) + H+  (cytosol)
   Genes: WP_013861952.1 and WP_083843932.1

55. Fatty-acyl-ACP hydrolase, EC 3.1.2.14
   H2O + Myristoyl-ACP (n-C14:0ACP) => Acyl carrier protein + H+ + Tetradecanoate (n-C14:0)  (cytosol)
   Genes: WP_013861952.1 and WP_083843932.1

56. D-alanine-D-alanine ligase (reversible), EC 6.3.2.4
   2 D-Alanine + ATP <=> ADP + D-Alanyl-D-alanine + H+ + Phosphate  (cytosol)
   Genes: WP_013862986.1 or WP_013863650.1 or WP_041793577.1

57. UDP-N-acetylmuramoyl-L-alanyl-D-glutamyl-meso-2,6-diaminopimeloyl-D-alanyl-D-alanine synthetase, EC 6.3.2.10
   D-Alanyl-D-alanine + ATP + UDP-N-acetylmuramoyl-L-alanyl-D-gamma-glutamyl-meso-2,6-diaminopimelate => ADP + H+ + Phosphate + UDP-N-acetylmuramoyl-L-alanyl-D-glutamyl-meso-2,6-diaminopimeloyl-D-alanyl-D-alanine  (cytosol)
   Genes: WP_013864980.1

58. Phospho-N-acetylmuramoyl-pentapeptide-transferase (meso-2,6-diaminopimelate), EC 2.7.8.13
   Undecaprenyl phosphate + UDP-N-acetylmuramoyl-L-alanyl-D-glutamyl-meso-2,6-diaminopimeloyl-D-alanyl-D-alanine => Undecaprenyl-diphospho-N-acetylmuramoyl-L-alanyl-D-glutamyl-meso-2,6-diaminopimeloyl-D-alanyl-D-alanine + UMP  (cytosol)
   Genes: WP_013864979.1

59. UDP-N-acetylglucosamine-N-acetylmuramyl-(pentapeptide)pyrophosphoryl-undecaprenol N-acetylglucosamine transferase, EC 2.4.1.227
   UDP-N-acetyl-D-glucosamine + Undecaprenyl-diphospho-N-acetylmuramoyl-L-alanyl-D-glutamyl-meso-2,6-diaminopimeloyl-D-alanyl-D-alanine => H+ + Undecaprenyl-diphospho-N-acetylmuramoyl-(N-acetylglucosamine)-L-ala-D-glu-meso-2,6-diaminopimeloyl-D-ala-D-ala + UDP  (cytosol)
   Genes: WP_013864976.1 or WP_013865759.1

60. PBP substrate translocator
   Undecaprenyl-diphospho-N-acetylmuramoyl-(N-acetylglucosamine)-L-ala-D-glu-meso-2,6-diaminopimeloyl-D-ala-D-ala [cytosol] <=> Undecaprenyl-diphospho-N-acetylmuramoyl-(N-acetylglucosamine)-L-ala-D-glu-meso-2,6-diaminopimeloyl-D-ala-D-ala [extracellular space]
   Genes: WP_013866119.1

61. Murein polymerizing transglycosylase 2 (three linked units)
   Two linked disacharide pentapeptide murein units (uncrosslinked, middle of chain) + Undecaprenyl-diphospho-N-acetylmuramoyl-(N-acetylglucosamine)-L-ala-D-glu-meso-2,6-diaminopimeloyl-D-ala-D-ala => H+ + Three linked disacharide pentapeptide murein units (uncrosslinked, middle of chain) + Undecaprenyl diphosphate  (extracellular space)
   Genes: WP_013861013.1

62. Murein crosslinking transpeptidase 1A:(A2pm->D-ala) (periplasm)
   Three linked disacharide pentapeptide murein units (uncrosslinked, middle of chain) => 2 D-Alanine + Three disacharide linked murein units (pentapeptide crosslinked tetrapeptide (A2pm->D-ala) tetrapeptide corsslinked tetrapeptide (A2pm->D-ala)) (middle of chain)  (extracellular space)
   Genes: WP_013861013.1

63. Murein polymerizing transglycosylase
   2 Undecaprenyl-diphospho-N-acetylmuramoyl-(N-acetylglucosamine)-L-ala-D-glu-meso-2,6-diaminopimeloyl-D-ala-D-ala => 2 H+ + Two linked disacharide pentapeptide murein units (uncrosslinked, middle of chain) + 2 Undecaprenyl diphosphate  (extracellular space)
   Genes: WP_013861013.1

64. Murein crosslinking transpeptidase 1A:(A2pm->D-ala) (periplasm)
   Two linked disacharide pentapeptide murein units (uncrosslinked, middle of chain) => D-Alanine + Two disacharide linked murein units, pentapeptide crosslinked tetrapeptide (A2pm->D-ala) (middle of chain)  (extracellular space)
   Genes: WP_013861013.1

65. Murein crosslinking transpeptidase 1B:(A2pm->A2pm) (periplasm)
   Two linked disacharide pentapeptide murein units (uncrosslinked, middle of chain) => D-Alanyl-D-alanine + Two disacharide linked murein units, pentapeptide corsslinked tripeptide (A2pm->A2pm) (middle of chain)  (extracellular space)
   Genes: WP_013861013.1

66. Fatty-acid-CoA thioesterase (decanoate), EC 3.1.2.2
   Decanoyl-CoA (n-C10:0CoA) + H2O => CoA + Decanoate (n-C10:0) + H+  (cytosol)
   Genes: WP_013863073.1

67. Fatty-acid-CoA thioesterase (octanoate)
   H2O + Octanoyl-CoA (n-C8:0CoA) => CoA + H+ + Octanoate (n-C8:0)  (cytosol)
   Genes: WP_013863073.1

68. Fatty-acid-CoA ligase (dodecanoate transport via vectoral Co-A coupling)
   ATP [cytosol] + CoA [cytosol] + Dodecanoate (n-C12:0) [periplasm] + H+ [periplasm] => AMP [cytosol] + Dodecanoyl-CoA (n-C12:0CoA) [cytosol] + H+ [cytosol] + Diphosphate [cytosol]
   Genes: WP_013865642.1

69. Fatty-acid-CoA thioesterase (dodecanoate), EC 3.1.2.2
   Dodecanoyl-CoA (n-C12:0CoA) + H2O => CoA + Dodecanoate (n-C12:0) + H+  (cytosol)
   Genes: WP_013863073.1

70. Fatty-acid-CoA ligase (tetradecanoate transport via vectoral Co-A coupling)
   ATP [cytosol] + CoA [cytosol] + H+ [periplasm] + Tetradecanoate (n-C14:0) [periplasm] => AMP [cytosol] + H+ [cytosol] + Diphosphate [cytosol] + Tetradecanoyl-CoA (n-C14:0CoA) [cytosol]
   Genes: WP_013865642.1

71. Fatty-acid-CoA thioesterase (tetradecanoate), EC 3.1.2.2
   H2O + Tetradecanoyl-CoA (n-C14:0CoA) => CoA + H+ + Tetradecanoate (n-C14:0)  (cytosol)
   Genes: WP_013863073.1

72. Fatty-acid-CoA ligase (tetradecenoate transport via vectoral Co-A coupling)
   ATP [cytosol] + CoA [cytosol] + H+ [periplasm] + Tetradecenoate (n-C14:1) [periplasm] => AMP [cytosol] + H+ [cytosol] + Diphosphate [cytosol] + Tetradecenoyl-CoA (n-C14:1CoA) [cytosol]
   Genes: WP_013865642.1

73. Fatty-acid-CoA thioesterase (tetradecenoate)
   H2O + Tetradecenoyl-CoA (n-C14:1CoA) => CoA + H+ + Tetradecenoate (n-C14:1)  (cytosol)
   Genes: WP_013863073.1

74. Fatty-acid-CoA ligase (hexadecanoate transport via vectoral Co-A coupling)
   ATP [cytosol] + CoA [cytosol] + H+ [periplasm] + Hexadecanoate (n-C16:0) [periplasm] => AMP [cytosol] + H+ [cytosol] + Palmitoyl-CoA (n-C16:0CoA) [cytosol] + Diphosphate [cytosol]
   Genes: WP_013865642.1

75. Fatty-acid-CoA thioesterase (hexadecanoate), EC 3.1.2.22
   H2O + Palmitoyl-CoA (n-C16:0CoA) => CoA + H+ + Hexadecanoate (n-C16:0)  (cytosol)
   Genes: WP_013863073.1

76. Fatty-acid-CoA ligase (hexadecenoate transport via vectoral Co-A coupling)
   ATP [cytosol] + CoA [cytosol] + H+ [periplasm] + Hexadecenoate (n-C16:1) [periplasm] => AMP [cytosol] + H+ [cytosol] + Hexadecenoyl-CoA (n-C16:1CoA) [cytosol] + Diphosphate [cytosol]
   Genes: WP_013865642.1

77. Fatty-acid-CoA thioesterase (hexadecenoate)
   H2O + Hexadecenoyl-CoA (n-C16:1CoA) => CoA + H+ + Hexadecenoate (n-C16:1)  (cytosol)
   Genes: WP_013863073.1

78. Fatty-acid-CoA ligase (octadecanoate transport via vectoral Co-A coupling)
   ATP [cytosol] + CoA [cytosol] + H+ [periplasm] + Octadecanoate (n-C18:0) [periplasm] => AMP [cytosol] + H+ [cytosol] + Diphosphate [cytosol] + Stearoyl-CoA (n-C18:0CoA) [cytosol]
   Genes: WP_013865642.1

79. Fatty-acid-CoA thioesterase (octadecanoate), EC 3.1.2.2
   H2O + Stearoyl-CoA (n-C18:0CoA) => CoA + H+ + Octadecanoate (n-C18:0)  (cytosol)
   Genes: WP_013863073.1

80. Fatty-acid-CoA ligase (octadecenoate transport via vectoral Co-A coupling)
   ATP [cytosol] + CoA [cytosol] + H+ [periplasm] + Octadecenoate (n-C18:1) [periplasm] => AMP [cytosol] + H+ [cytosol] + Octadecenoyl-CoA (n-C18:1CoA) [cytosol] + Diphosphate [cytosol]
   Genes: WP_013865642.1

81. Fatty-acid-CoA thioesterase (octadecenoate)
   H2O + Octadecenoyl-CoA (n-C18:1CoA) => CoA + H+ + Octadecenoate (n-C18:1)  (cytosol)
   Genes: WP_013863073.1

82. Fatty-acid-CoA ligase (hexanoate transport via vectoral Co-A coupling)
   ATP [cytosol] + CoA [cytosol] + H+ [periplasm] + Hexanoate (n-C6:0) [periplasm] => AMP [cytosol] + H+ [cytosol] + Hexanoyl-CoA (n-C6:0CoA) [cytosol] + Diphosphate [cytosol]
   Genes: WP_013865642.1

83. Fatty-acid-CoA thioesterase (hexanoate)
   H2O + Hexanoyl-CoA (n-C6:0CoA) => CoA + H+ + Hexanoate (n-C6:0)  (cytosol)
   Genes: WP_013863073.1

84. Glucosamine-1-phosphate N-acetyltransferase, EC 2.3.1.157
   Acetyl-CoA + D-Glucosamine 1-phosphate => N-Acetyl-D-glucosamine 1-phosphate + CoA + H+  (cytosol)
   Genes: WP_083844054.1

85. UDP-N-acetylglucosamine diphosphorylase, EC 2.7.7.23
   N-Acetyl-D-glucosamine 1-phosphate + H+ + UTP => Diphosphate + UDP-N-acetyl-D-glucosamine  (cytosol)
   Genes: WP_083844054.1

86. UDP-N-acetylglucosamine 1-carboxyvinyltransferase, EC 2.5.1.7
   Phosphoenolpyruvate + UDP-N-acetyl-D-glucosamine => Phosphate + UDP-N-acetyl-3-O-(1-carboxyvinyl)-D-glucosamine  (cytosol)
   Genes: WP_013863424.1

87. UDP-N-acetylenolpyruvoylglucosamine reductase, EC 1.3.1.98
   H+ + NADPH + UDP-N-acetyl-3-O-(1-carboxyvinyl)-D-glucosamine => NADP+ + UDP-N-acetylmuramate  (cytosol)
   Genes: WP_013861953.1

88. UDP-N-acetylmuramoyl-L-alanine synthetase, EC 6.3.2.8
   L-Alanine + ATP + UDP-N-acetylmuramate => ADP + H+ + Phosphate + UDP-N-acetylmuramoyl-L-alanine  (cytosol)
   Genes: WP_013864975.1

89. UDP-N-acetylmuramoyl-L-alanyl-D-glutamate synthetase, EC 6.3.2.9
   ATP + D-Glutamate + UDP-N-acetylmuramoyl-L-alanine => ADP + H+ + Phosphate + UDP-N-acetylmuramoyl-L-alanyl-D-glutamate  (cytosol)
   Genes: WP_041790353.1

90. UDP-N-acetylmuramoyl-L-alanyl-D-glutamyl-meso-2,6-diaminopimelate synthetase, EC 6.3.2.13
   Meso-2,6-Diaminoheptanedioate + ATP + UDP-N-acetylmuramoyl-L-alanyl-D-glutamate => ADP + H+ + Phosphate + UDP-N-acetylmuramoyl-L-alanyl-D-gamma-glutamyl-meso-2,6-diaminopimelate  (cytosol)
   Genes: WP_013864714.1 or WP_049804790.1

91. Alpha-D-glucose cytidylyltransferase, EC 2.7.7.33
   CTP + D-Glucose 1-phosphate + H+ <=> Diphosphate + CDP-glucose  (cytosol)

92. CDP glucose 4 6 dehydratase, EC 4.2.1.45
   CDP-glucose => H2O + CDP-4-dehydro-6-deoxy-D-glucose  (cytosol)

93. CDP 4 dehydro 6 deoxyglucose reductase
   H+ + NADH + CDP-4-dehydro-6-deoxy-D-glucose => H2O + NAD+ + CDP-4-dehydro-3-6-dideoxy-D-glucose  (cytosol)

94. CDP abequose synthase
   H+ + NADH + CDP-4-dehydro-3-6-dideoxy-D-glucose => NAD+ + CDP-abequose  (cytosol)

95. Glucose-1-phosphate thymidylyltransferase, EC 2.7.7.24
   DTTP + D-Glucose 1-phosphate + H+ => DTDPglucose + Diphosphate  (cytosol)
   Genes: WP_041792018.1

96. DTDPglucose 4,6-dehydratase, EC 4.2.1.46
   DTDPglucose => DTDP-4-dehydro-6-deoxy-D-glucose + H2O  (cytosol)
   Genes: WP_013863134.1 or WP_013865289.1 or WP_013866138.1

97. DTDP-4-dehydrorhamnose 3,5-epimerase, EC 5.1.3.13
   DTDP-4-dehydro-6-deoxy-D-glucose => DTDP-4-dehydro-6-deoxy-L-mannose  (cytosol)

98. UTP-glucose-1-phosphate uridylyltransferase (irreversible), EC 2.7.7.9
   D-Glucose 1-phosphate + H+ + UTP => Diphosphate + UDPglucose  (cytosol)
   Genes: WP_041790469.1

99. UDPglucose 6-dehydrogenase, EC 1.1.1.22
   H2O + 2 NAD+ + UDPglucose => 3 H+ + 2 NADH + UDP-D-glucuronate  (cytosol)
   Genes: WP_013863462.1 or WP_041793344.1

100. Glutamine-fructose-6-phosphate transaminase, EC 2.6.1.16
   D-Fructose 6-phosphate + L-Glutamine => D-Glucosamine 6-phosphate + L-Glutamate  (cytosol)
   Genes: WP_013864049.1 or WP_013865456.1 or WP_049804815.1

101. Phosphoglucosamine mutase, EC 5.4.2.10
   D-Glucosamine 1-phosphate <=> D-Glucosamine 6-phosphate  (cytosol)

102. Glutamate racemase, EC 5.1.1.3
   D-Glutamate <=> L-Glutamate  (cytosol)
   Genes: WP_013864738.1

103. Mannose-1-phosphate guanylyltransferase (GDP), EC 2.7.7.22
   GDP + H+ + D-Mannose 1-phosphate => GDP-D-mannose + Phosphate  (cytosol)
   Genes: WP_013864788.1

104. Myo-inositol 1-phosphatase, EC 3.1.3.25
   H2O + 1D-myo-Inositol 1-phosphate => Myo-Inositol + Phosphate  (cytosol)
   Genes: WP_013861130.1 or WP_013862180.1 or WP_013864192.1 or WP_083843870.1

105. O-antigen Acetyl-Transferase
   Acetyl-CoA + Undecaprenyl diphosphate galactose-rhamnose-mannose-abequose => CoA + Undecaprenyl diphosphate galactose-rhamnose-mannose-abequose-acetyl  (cytosol)

106. Undecaprenyl-diphosphatase
   H2O + Undecaprenyl diphosphate => H+ + Phosphate + Undecaprenyl phosphate  (cytosol)
   Genes: WP_041791679.1

Subsystem: Cell Envelope Biosynthesis